# Enzyme classification > EC_3 hydrolases > EC_3.2 glycosylase

Organism: Hordeum vulgare
Source: MapMan bin assignment (PLAZA 5.0)

Genes assigned to this bin (175):
Horvu_MOREX_7H01G458500, Horvu_MOREX_2H01G625300, Horvu_MOREX_2H01G656500, Horvu_MOREX_4H01G391100, Horvu_MOREX_7H01G561800, Horvu_MOREX_3H01G324300, Horvu_MOREX_2H01G664900, Horvu_MOREX_2H01G754900, Horvu_MOREX_1H01G097600, Horvu_MOREX_2H01G585400, Horvu_MOREX_1H01G510800, Horvu_MOREX_5H01G511100, Horvu_MOREX_3H01G643900, Horvu_MOREX_5H01G501600, Horvu_MOREX_4H01G020000, Horvu_MOREX_1H01G510700, Horvu_MOREX_3H01G675100, Horvu_MOREX_1H01G071900, Horvu_MOREX_7H01G320900, Horvu_MOREX_3H01G041900, Horvu_MOREX_3H01G680200, Horvu_MOREX_7H01G304600, Horvu_MOREX_5H01G456400, Horvu_MOREX_Un01G057800, Horvu_MOREX_7H01G615200,
Horvu_MOREX_3H01G560400, Horvu_MOREX_4H01G014700, Horvu_MOREX_3H01G455100, Horvu_MOREX_7H01G453500, Horvu_MOREX_4H01G095100, Horvu_MOREX_2H01G294700, Horvu_MOREX_2H01G664800, Horvu_MOREX_1H01G275400, Horvu_MOREX_1H01G432400, Horvu_MOREX_3H01G640900, Horvu_MOREX_3H01G642400, Horvu_MOREX_5H01G564700, Horvu_MOREX_4H01G039500, Horvu_MOREX_4H01G382200, Horvu_MOREX_7H01G006600, Horvu_MOREX_3H01G647300, Horvu_MOREX_5H01G457100, Horvu_MOREX_3H01G234000, Horvu_MOREX_7H01G015300, Horvu_MOREX_5H01G493500, Horvu_MOREX_7H01G540300, Horvu_MOREX_5H01G294800, Horvu_MOREX_1H01G474000, Horvu_MOREX_4H01G502500, Horvu_MOREX_3H01G228400,
Horvu_MOREX_1H01G430600, Horvu_MOREX_1H01G511100, Horvu_MOREX_2H01G294900, Horvu_MOREX_2H01G587200, Horvu_MOREX_1H01G089500, Horvu_MOREX_4H01G095300, Horvu_MOREX_7H01G731000, Horvu_MOREX_3H01G208200, Horvu_MOREX_1H01G199900, Horvu_MOREX_3H01G643400, Horvu_MOREX_5H01G564800, Horvu_MOREX_3H01G400300, Horvu_MOREX_1H01G070700, Horvu_MOREX_1H01G071800, Horvu_MOREX_3H01G158400, Horvu_MOREX_5H01G472100, Horvu_MOREX_7H01G562400, Horvu_MOREX_1H01G398400, Horvu_MOREX_3H01G642200, Horvu_MOREX_2H01G754800, Horvu_MOREX_3H01G268800, Horvu_MOREX_3H01G605000, Horvu_MOREX_3H01G604700, Horvu_MOREX_3H01G640600, Horvu_MOREX_4H01G353800,
Horvu_MOREX_3H01G157800, Horvu_MOREX_5H01G293000, Horvu_MOREX_3H01G485300, Horvu_MOREX_2H01G585500, Horvu_MOREX_3H01G645200, Horvu_MOREX_1H01G363300, Horvu_MOREX_3H01G485700, Horvu_MOREX_3H01G555900, Horvu_MOREX_5H01G564300, Horvu_MOREX_5H01G424600, Horvu_MOREX_5H01G457400, Horvu_MOREX_3H01G516500, Horvu_MOREX_3H01G551100, Horvu_MOREX_1H01G275600, Horvu_MOREX_5H01G398900, Horvu_MOREX_5H01G566800, Horvu_MOREX_5H01G426500, Horvu_MOREX_Un01G000600, Horvu_MOREX_3H01G485600, Horvu_MOREX_2H01G676100, Horvu_MOREX_3H01G640800, Horvu_MOREX_1H01G070300, Horvu_MOREX_7H01G632000, Horvu_MOREX_3H01G477100, Horvu_MOREX_5H01G457000,
Horvu_MOREX_6H01G056400, Horvu_MOREX_1H01G071000, Horvu_MOREX_3H01G643000, Horvu_MOREX_5H01G456600, Horvu_MOREX_1H01G370700, Horvu_MOREX_6H01G130600, Horvu_MOREX_Un01G000700, Horvu_MOREX_1H01G598000, Horvu_MOREX_5H01G148100, Horvu_MOREX_5H01G000700, Horvu_MOREX_2H01G408000, Horvu_MOREX_1H01G071300, Horvu_MOREX_7H01G444000, Horvu_MOREX_2H01G742800, Horvu_MOREX_5H01G612500, Horvu_MOREX_6H01G215800, Horvu_MOREX_5H01G565200, Horvu_MOREX_2H01G437400, Horvu_MOREX_5H01G662200, Horvu_MOREX_3H01G679500, Horvu_MOREX_5H01G356900, Horvu_MOREX_1H01G520800, Horvu_MOREX_1H01G364800, Horvu_MOREX_4H01G367600, Horvu_MOREX_7H01G148100,
Horvu_MOREX_5H01G284400, Horvu_MOREX_6H01G221200, Horvu_MOREX_6H01G497800, Horvu_MOREX_2H01G633000, Horvu_MOREX_5H01G483300, Horvu_MOREX_2H01G754400, Horvu_MOREX_6H01G100200, Horvu_MOREX_7H01G064700, Horvu_MOREX_3H01G644100, Horvu_MOREX_1H01G598300, Horvu_MOREX_6H01G584200, Horvu_MOREX_3H01G421700, Horvu_MOREX_2H01G754500, Horvu_MOREX_5H01G079600, Horvu_MOREX_2H01G493900, Horvu_MOREX_4H01G039400, Horvu_MOREX_7H01G562100, Horvu_MOREX_2H01G716100, Horvu_MOREX_1H01G123900, Horvu_MOREX_3H01G604500, Horvu_MOREX_2H01G117400, Horvu_MOREX_7H01G344700, Horvu_MOREX_4H01G387500, Horvu_MOREX_5H01G564000, Horvu_MOREX_6H01G513000,
Horvu_MOREX_4H01G182900, Horvu_MOREX_2H01G493600, Horvu_MOREX_3H01G006200, Horvu_MOREX_7H01G275000, Horvu_MOREX_2H01G139800, Horvu_MOREX_4H01G055300, Horvu_MOREX_7H01G390900, Horvu_MOREX_5H01G698800, Horvu_MOREX_5H01G441500, Horvu_MOREX_2H01G155800, Horvu_MOREX_7H01G528400, Horvu_MOREX_5H01G679000, Horvu_MOREX_1H01G470000, Horvu_MOREX_3H01G645400, Horvu_MOREX_1H01G089400, Horvu_MOREX_3H01G643500, Horvu_MOREX_4H01G303400, Horvu_MOREX_1H01G195900, Horvu_MOREX_7H01G510600, Horvu_MOREX_1H01G070600, Horvu_MOREX_5H01G051900, Horvu_MOREX_5H01G564200, Horvu_MOREX_7H01G562600, Horvu_MOREX_1H01G072200, Horvu_MOREX_7H01G535200

Identifier: 50.3.2
Parent bin: Enzyme classification > EC_3 hydrolases
